EMBL GEMs Roseospirillum parvum 930I: Inorganic Ion Transport and Metabolism
Organism: Roseospirillum parvum 930I
31 reactions and 26 genes.
The model file names no subsystems; reactions are grouped by the subsystem or pathway that their identifiers have in BiGG, VMH, KEGG or MetaCyc, so a group may be only a fragment of its pathway.

reaction | equation | compartment | EC | gene rule | PMID
Calcium / sodium antiporter (1:1) | Calcium [cytosol] + Sodium [periplasm] ⇌ Sodium [cytosol] + Calcium [periplasm] | several | - | WP_092615027.1 or WP_092618445.1 | -
Chloride transport out via proton antiport (2:1) (periplasm) | H+ [cytosol] + 2 Chloride [periplasm] → 2 Chloride [cytosol] + H+ [periplasm] | several | - | - | -
Cobalt (Co+2) transport out via proton antiport (periplasm) | Co2+ [cytosol] + H+ [periplasm] → H+ [cytosol] + Co2+ [periplasm] | several | - | WP_092620694.1 or WP_092620806.1 | -
Fe-enterobactin transport via ABC system (periplasm) | ATP [cytosol] + H2O [cytosol] + Fe-enterobactin [periplasm] → ADP [cytosol] + Fe-enterobactin [cytosol] + H+ [cytosol] + Phosphate [cytosol] | several | 3.6.3.34 | - | -
Fe-enterobactin reduction (Fe(III)-unloading) | FADH2 + 2 Fe-enterobactin → 2 Enterochelin + FAD + 2 Fe2+ + 2 H+ | cytosol | - | - | -
Iron (Fe+2) transport out via proton antiport (periplasm) | Fe2+ [cytosol] + H+ [periplasm] → H+ [cytosol] + Fe2+ [periplasm] | several | - | WP_092620694.1 | -
Iron (II) transport via ABC system (periplasm) | ATP [cytosol] + H2O [cytosol] + Fe2+ [periplasm] → ADP [cytosol] + Fe2+ [cytosol] + H+ [cytosol] + Phosphate [cytosol] | several | - | WP_092617906.1 | -
Enterochelin transport (secretion periplasm) | Enterochelin [periplasm] + H+ [periplasm] → H+ [cytosol] + Enterochelin [extracellular space] | several | - | WP_092620782.1 | -
Magnesium (Mg+2) ABC transporter (ubtake, periplasm) | ATP [cytosol] + H2O [cytosol] + Magnesium [periplasm] → ADP [cytosol] + H+ [cytosol] + Magnesium [cytosol] + Phosphate [cytosol] | several | 3.6.3.2 | WP_092616217.1 | -
Molybdate transport via ABC system (periplasm) | ATP [cytosol] + H2O [cytosol] + Molybdate [periplasm] → ADP [cytosol] + H+ [cytosol] + Molybdate [cytosol] + Phosphate [cytosol] | several | 3.6.3.29 | (WP_092620683.1 and WP_092621968.1) or (WP_092620683.1 and WP_092621966.1 and WP_092621968.1) or (WP_092617061.1 and WP_092617064.1 and WP_092617067.1 and WP_092617462.1) | -
Sodium proton antiporter (H:NA is 2) (periplasm) | Sodium [cytosol] + 2 H+ [periplasm] → 2 H+ [cytosol] + Sodium [periplasm] | several | - | WP_092621835.1 | -
Sodium transport out via proton antiport (cytoplasm to periplasm) | Sodium [cytosol] + H+ [periplasm] → H+ [cytosol] + Sodium [periplasm] | several | - | WP_092615844.1 or WP_092621832.1 | -
Ammonia reversible transport (periplasm) | Ammonium [periplasm] ⇌ Ammonium [cytosol] | several | - | WP_092615718.1 (can also be spontaneous) | -
Nickle (Ni+2) transport out via proton antiport (periplasm) | Nickel [cytosol] + H+ [periplasm] → H+ [cytosol] + Nickel [periplasm] | several | - | WP_092620694.1 or WP_092620806.1 | -
Salmochelin S4 Fe III transport via ABC system periplasm | ATP [cytosol] + H2O [cytosol] + Salmochelin-S4-Fe-III [periplasm] → ADP [cytosol] + H+ [cytosol] + Phosphate [cytosol] + Salmochelin-S4-Fe-III [cytosol] | several | - | - | -
Salmochelin S4 Fe III reduction Fe III unloading | FADH2 + 2 Salmochelin-S4-Fe-III → FAD + 2 Fe2+ + 2 H+ + 2 Salmochelin-S4 | cytosol | - | - | -
Salmochelin S4 transport secretion periplasm | H+ [periplasm] + Salmochelin-S4 [periplasm] → H+ [cytosol] + Salmochelin-S4 [extracellular space] | several | - | - | -
Sulfate transport via ABC system (periplasm) | ATP [cytosol] + H2O [cytosol] + Sulfate [periplasm] → ADP [cytosol] + H+ [cytosol] + Phosphate [cytosol] + Sulfate [cytosol] | several | 3.6.3.25 | (WP_092620683.1 and WP_092621966.1 and WP_092621968.1) or (WP_092617061.1 and WP_092617064.1 and WP_092617067.1 and WP_092617462.1) | -
Thiosulfate transport via ABC system (periplasm) | ATP [cytosol] + H2O [cytosol] + Thiosulfate [periplasm] → ADP [cytosol] + H+ [cytosol] + Phosphate [cytosol] + Thiosulfate [cytosol] | several | 3.6.3.25 | WP_092617061.1 and WP_092617064.1 and WP_092617067.1 and WP_092617462.1 | -
Cadmium (Cd+2) transport out via proton antiport (periplasm) | Cadmium [cytosol] + H+ [periplasm] → H+ [cytosol] + Cadmium [periplasm] | several | - | WP_092620694.1 or WP_092620806.1 | -
Cadmium (+2) transport in via permease (no H+) | Cadmium [periplasm] → Cadmium [cytosol] | several | - | - | -
Copper (Cu+2) ABC transporter (periplasm) | ATP [cytosol] + Cu2+ [cytosol] + H2O [cytosol] → ADP [cytosol] + H+ [cytosol] + Phosphate [cytosol] + Cu2+ [periplasm] | several | 3.6.3.4 | WP_092617766.1 | -
Copper transport in via permease (no H+) | Cu2+ [periplasm] → Cu2+ [cytosol] | several | - | - | -
Potassium transport in via proton symport (periplasm) | H+ [periplasm] + Potassium [periplasm] → H+ [cytosol] + Potassium [cytosol] | several | - | WP_092617096.1 or (WP_092617096.1 and WP_092620375.1) | -
Potassium transport out via proton antiport (periplasm) | Potassium [cytosol] + H+ [periplasm] → H+ [cytosol] + Potassium [periplasm] | several | - | WP_092615844.1 or WP_092616084.1 or WP_092621832.1 | -
Manganese (Mn+2) transport out via proton antiport (periplasm) | Mn2+ [cytosol] + H+ [periplasm] → H+ [cytosol] + Mn2+ [periplasm] | several | - | WP_092620694.1 or WP_092620806.1 | -
Manganese transport in via permease (no H+) | Mn2+ [periplasm] → Mn2+ [cytosol] | several | - | - | -
Nitrite transport in via proton symport, reversible (periplasm) | H+ [periplasm] + Nitrite [periplasm] ⇌ H+ [cytosol] + Nitrite [cytosol] | several | - | WP_092615270.1 | -
Nitrate transport in via nitrite antiport (periplasm) | Nitrite [cytosol] + Nitrate [periplasm] → Nitrate [cytosol] + Nitrite [periplasm] | several | - | - | -
Zinc (Zn+2) transport out via proton antiport (periplasm) | Zinc [cytosol] + H+ [periplasm] → H+ [cytosol] + Zinc [periplasm] | several | - | WP_092620694.1 or WP_092620806.1 | -
Zinc (Zn+2) transport via ABC system (periplasm) | ATP [cytosol] + H2O [cytosol] + Zinc [periplasm] → ADP [cytosol] + H+ [cytosol] + Phosphate [cytosol] + Zinc [cytosol] | several | 3.6.3.5 | WP_092617843.1 and WP_092617846.1 and WP_092617849.1 | -

Genes: WP_092615027.1, WP_092618445.1, WP_092620694.1, WP_092620806.1, WP_092617766.1, WP_092617906.1, WP_092620782.1, WP_092617096.1, WP_092620375.1, WP_092615844.1, WP_092616084.1, WP_092621832.1, WP_092616217.1, WP_092620683.1, WP_092621968.1, WP_092621966.1, WP_092617061.1, WP_092617064.1, WP_092617067.1, WP_092617462.1, WP_092621835.1, WP_092615718.1, WP_092615270.1, WP_092617843.1, WP_092617846.1, WP_092617849.1